Organism: Exophiala spinifera. Proteins placed by automatic annotation (unreviewed entries).

Member: UDP-N-acetylglucosamine--dolichyl-phosphate N-acetylglucosaminephosphotransferase (EC 2.7.8.15). Genes: PV08_02620 (A0A0D2A024)
  a di-trans,poly-cis-dolichyl phosphate + UDP-N-acetyl-alpha-D-glucosamine = an N-acetyl-alpha-D-glucosaminyl-diphospho-di-trans,poly-cis-dolichol + UMP [RHEA:13289]
Member: dolichyldiphosphatase (EC 3.6.1.43). Genes: PV08_02467 (A0A0D2C3H4)
  a di-trans,poly-cis-dolichyl diphosphate + H2O = a di-trans,poly-cis-dolichyl phosphate + phosphate + H(+) [RHEA:14385]
Member: dolichyl-phosphate-mannose--protein mannosyltransferase (EC 2.4.1.109). Genes: PV08_08651 (A0A0D2B3K4), PV08_05597 (A0A0D2BWD1)
  a di-trans,poly-cis-dolichyl beta-D-mannosyl phosphate + L-seryl-[protein] = 3-O-(alpha-D-mannosyl)-L-seryl-[protein] + a di-trans,poly-cis-dolichyl phosphate + H(+) [RHEA:17377]
  a di-trans,poly-cis-dolichyl beta-D-mannosyl phosphate + L-threonyl-[protein] = 3-O-(alpha-D-mannosyl)-L-threonyl-[protein] + a di-trans,poly-cis-dolichyl phosphate + H(+) [RHEA:53396]
Member: dolichyl-phosphate beta-D-mannosyltransferase (EC 2.4.1.83). Genes: PV08_09475 (A0A0D2BLY2)
  a di-trans,poly-cis-dolichyl phosphate + GDP-alpha-D-mannose = a di-trans,poly-cis-dolichyl beta-D-mannosyl phosphate + GDP [RHEA:21184]
Member: dolichyl-diphosphooligosaccharide--protein glycotransferase (EC 2.4.99.18). Genes: PV08_00539 (A0A0D2C8U9)
  a di-trans,poly-cis-dolichyl diphosphooligosaccharide + L-asparaginyl-[protein] = N(4)-(oligosaccharide-(1->4)-N-acetyl-beta-D-glucosaminyl-(1->4)-N-acetyl-beta-D-glucosaminyl)-L-asparaginyl-[protein] + a di-trans,poly-cis-dolichyl diphosphate + H(+) [RHEA:22980]
Member: GDP-Man:Man2GlcNAc2-PP-dolichol alpha-1,6-mannosyltransferase (EC 2.4.1.257); GDP-Man:Man1GlcNAc2-PP-dolichol alpha-1,3-mannosyltransferase (EC 2.4.1.132). Genes: PV08_09504 (A0A0D2AZR8)
  an alpha-D-Man-(1->3)-beta-D-Man-(1->4)-beta-D-GlcNAc-(1->4)-alpha-D-GlcNAc-diphospho-di-trans,poly-cis-dolichol + GDP-alpha-D-mannose = an alpha-D-Man-(1->3)-[alpha-D-Man-(1->6)]-beta-D-Man-(1->4)-beta-D-GlcNAc-(1->4)-alpha-D-GlcNAc-diphospho-di-trans,poly-cis-dolichol + GDP + H(+) [RHEA:29519]
  a beta-D-Man-(1->4)-beta-D-GlcNAc-(1->4)-alpha-D-GlcNAc-diphospho-di-trans,poly-cis-dolichol + GDP-alpha-D-mannose = an alpha-D-Man-(1->3)-beta-D-Man-(1->4)-beta-D-GlcNAc-(1->4)-alpha-D-GlcNAc-diphospho-di-trans,poly-cis-dolichol + GDP + H(+) [RHEA:29515]
Member: GDP-Man:Man3GlcNAc2-PP-dolichol alpha-1,2-mannosyltransferase (EC 2.4.1.131). Genes: PV08_02909 (A0A0D2BJ66)
  an alpha-D-Man-(1->3)-[alpha-D-Man-(1->6)]-beta-D-Man-(1->4)-beta-D-GlcNAc-(1->4)-alpha-D-GlcNAc-diphospho-di-trans,poly-cis-dolichol + 2 GDP-alpha-D-mannose = an alpha-D-Man-(1->2)-alpha-D-Man-(1->2)-alpha-D-Man-(1->3)-[alpha-D-Man-(1->6)]-beta-D-Man-(1->4)-beta-D-GlcNAc-(1->4)-alpha-D-GlcNAc-diphospho-di-trans,poly-cis-dolichol + 2 GDP + 2 H(+) [RHEA:29523]
Member: dolichyl-P-Man:Man5GlcNAc2-PP-dolichol alpha-1,3-mannosyltransferase (EC 2.4.1.258). Genes: PV08_01697 (A0A0D2A8L8)
  an alpha-D-Man-(1->2)-alpha-D-Man-(1->2)-alpha-D-Man-(1->3)-[alpha-D-Man-(1->6)]-beta-D-Man-(1->4)-beta-D-GlcNAc-(1->4)-alpha-D-GlcNAc-diphospho-di-trans,poly-cis-dolichol + a di-trans,poly-cis-dolichyl beta-D-mannosyl phosphate = an alpha-D-Man-(1->2)-alpha-D-Man-(1->2)-alpha-D-Man-(1->3)-[alpha-D-Man-(1->3)-alpha-D-Man-(1->6)]-beta-D-Man-(1->4)-beta-D-GlcNAc-(1->4)-alpha-D-GlcNAc-diphospho-di-trans,poly-cis-dolichol + a di-trans,poly-cis-dolichyl phosphate + H(+) [RHEA:29527]
Member: dolichyl-P-Man:Man7GlcNAc2-PP-dolichol alpha-1,6-mannosyltransferase (EC 2.4.1.260). Genes: PV08_00681 (A0A0D1YXV7)
  an alpha-D-Man-(1->2)-alpha-D-Man-(1->2)-alpha-D-Man-(1->3)-[alpha-D-Man-(1->2)-alpha-D-Man-(1->3)-alpha-D-Man-(1->6)]-beta-D-Man-(1->4)-beta-D-GlcNAc-(1->4)-alpha-D-GlcNAc-diphospho-di-trans,poly-cis-dolichol + a di-trans,poly-cis-dolichyl beta-D-mannosyl phosphate = an alpha-D-Man-(1->2)-alpha-D-Man-(1->2)-alpha-D-Man-(1->3)-[alpha-D-Man-(1->2)-alpha-D-Man-(1->3)-[alpha-D-Man-(1->6)]-alpha-D-Man-(1->6)]-beta-D-Man-(1->4)-beta-D-GlcNAc-(1->4)-alpha-D-GlcNAc-diphospho-di-trans,poly-cis-dolichol + a di-trans,poly-cis-dolichyl phosphate + H(+) [RHEA:29535]
Member: dolichyl-P-Glc:Glc2Man9GlcNAc2-PP-dolichol alpha-1,2-glucosyltransferase (EC 2.4.1.256). Genes: PV08_00449 (A0A0D2C8J9)
  an alpha-D-Glc-(1->3)-alpha-D-Glc-(1->3)-alpha-D-Man-(1->2)-alpha-D-Man-(1->2)-alpha-D-Man-(1->3)-[alpha-D-Man-(1->2)-alpha-D-Man-(1->3)-[alpha-D-Man-(1->2)-alpha-D-Man-(1->6)]-alpha-D-Man-(1->6)]-beta-D-Man-(1->4)-beta-D-GlcNAc-(1->4)-alpha-D-GlcNAc-diphospho-di-trans,poly-cis-dolichol + a di-trans,poly-cis-dolichyl beta-D-glucosyl phosphate = a alpha-D-Glc-(1->2)-alpha-D-Glc-(1->3)-alpha-D-Glc-(1->3)-alpha-D-Man-(1->2)-alpha-D-Man-(1->2)-alpha-D-Man-(1->3)-[alpha-D-Man-(1->2)-alpha-D-Man-(1->3)-[alpha-D-Man-(1->2)-alpha-D-Man-(1->6)]-alpha-D-Man-(1->6)]-beta-D-Man-(1->4)-beta-D-GlcNAc-(1->4)-alpha-D-GlcNAc-diphospho-di-trans,poly-cis-dolichol + a di-trans,poly-cis-dolichyl phosphate + H(+) [RHEA:29543]
Member: dolichyl-P-Glc:Glc1Man9GlcNAc2-PP-dolichol alpha-1,3-glucosyltransferase (EC 2.4.1.265). Genes: PV08_07337 (A0A0D2B6Q3)
  an alpha-D-Glc-(1->3)-alpha-D-Man-(1->2)-alpha-D-Man-(1->2)-alpha-D-Man-(1->3)-[alpha-D-Man-(1->2)-alpha-D-Man-(1->3)-[alpha-D-Man-(1->2)-alpha-D-Man-(1->6)]-alpha-D-Man-(1->6)]-beta-D-Man-(1->4)-beta-D-GlcNAc-(1->4)-alpha-D-GlcNAc-diphospho-di-trans,poly-cis-dolichol + a di-trans,poly-cis-dolichyl beta-D-glucosyl phosphate = an alpha-D-Glc-(1->3)-alpha-D-Glc-(1->3)-alpha-D-Man-(1->2)-alpha-D-Man-(1->2)-alpha-D-Man-(1->3)-[alpha-D-Man-(1->2)-alpha-D-Man-(1->3)-[alpha-D-Man-(1->2)-alpha-D-Man-(1->6)]-alpha-D-Man-(1->6)]-beta-D-Man-(1->4)-beta-D-GlcNAc-(1->4)-alpha-D-GlcNAc-diphospho-di-trans,poly-cis-dolichol + a di-trans,poly-cis-dolichyl phosphate + H(+) [RHEA:31307]
Member: ditrans,polycis-polyprenyl diphosphate synthase [(2E,6E)-farnesyl diphosphate specific] (EC 2.5.1.87). Genes: PV08_00281 (A0A0D2A4D4)
  n isopentenyl diphosphate + (2E,6E)-farnesyl diphosphate = a di-trans,poly-cis-polyprenyl diphosphate + n diphosphate [RHEA:53008]
Member: dolichyl-phosphate-mannose--protein mannosyltransferase (EC 2.4.1.109). Genes: PV08_00984 (A0A0D2CA18)
  a di-trans,poly-cis-dolichyl beta-D-mannosyl phosphate + L-threonyl-[protein] = 3-O-(alpha-D-mannosyl)-L-threonyl-[protein] + a di-trans,poly-cis-dolichyl phosphate + H(+) [RHEA:53396]
  a di-trans,poly-cis-dolichyl beta-D-mannosyl phosphate + L-seryl-[protein] = 3-O-(alpha-D-mannosyl)-L-seryl-[protein] + a di-trans,poly-cis-dolichyl phosphate + H(+) [RHEA:17377]
Member: mannosyl-oligosaccharide 1,2-alpha-mannosidase (EC 3.2.1.113). Genes: PV08_04815 (A0A0D2BG77)
  N(4)-(alpha-D-Man-(1->2)-alpha-D-Man-(1->2)-alpha-D-Man-(1->3)-[alpha-D-Man-(1->2)-alpha-D-Man-(1->3)-[alpha-D-Man-(1->2)-alpha-D-Man-(1->6)]-alpha-D-Man-(1->6)]-beta-D-Man-(1->4)-beta-D-GlcNAc-(1->4)-beta-D-GlcNAc)-L-asparaginyl-[protein] (N-glucan mannose isomer 9A1,2,3B1,2,3) + 4 H2O = N(4)-(alpha-D-Man-(1->3)-[alpha-D-Man-(1->3)-[alpha-D-Man-(1->6)]-alpha-D-Man-(1->6)]-beta-D-Man-(1->4)-beta-D-GlcNAc-(1->4)-beta-D-GlcNAc)-L-asparaginyl-[protein] (N-glucan mannose isomer 5A1,2) + 4 beta-D-mannose [RHEA:56008]
  N(4)-(alpha-D-Man-(1->2)-alpha-D-Man-(1->2)-alpha-D-Man-(1->3)-[alpha-D-Man-(1->3)-[alpha-D-Man-(1->2)-alpha-D-Man-(1->6)]-alpha-D-Man-(1->6)]-beta-D-Man-(1->4)-beta-D-GlcNAc-(1->4)-beta-D-GlcNAc)-L-asparaginyl-[protein] (N-glucan mannose isomer 8A1,2,3B1,3) + 3 H2O = N(4)-(alpha-D-Man-(1->3)-[alpha-D-Man-(1->3)-[alpha-D-Man-(1->6)]-alpha-D-Man-(1->6)]-beta-D-Man-(1->4)-beta-D-GlcNAc-(1->4)-beta-D-GlcNAc)-L-asparaginyl-[protein] (N-glucan mannose isomer 5A1,2) + 3 beta-D-mannose [RHEA:56028]
Member: polyprenal reductase (EC 1.3.1.94). Genes: PV08_06216 (A0A0D2BC13)
  a di-trans,poly-cis-dolichal + NADP(+) = a di-trans,poly-cis-polyprenal + NADPH + H(+) [RHEA:80727]
Other members. Genes: PV08_11947 (A0A0D1Y4H8), PV08_01374 (A0A0D1YZP9), PV08_01434 (A0A0D1YZW0), PV08_11541 (A0A0D1ZC47), PV08_09200 (A0A0D1ZG24), PV08_04338 (A0A0D1ZWT5), PV08_08871 (A0A0D2B4Q3), PV08_06013 (A0A0D2BAF7), PV08_05709 (A0A0D2BAP2), PV08_04535 (A0A0D2BEC2), PV08_02608 (A0A0D2BI71), PV08_10614 (A0A0D2BIX5), PV08_10619 (A0A0D2BIY1), PV08_00619 (A0A0D2C933)

Pathway: protein glycosylation (protein modification) in Exophiala spinifera.
